Tricarboxylic acid cycle in Allopontixanthobacter sediminis

Class: Carbohydrate metabolism. Proteins placed by automatic annotation (unreviewed entries).

Sub-pathway: isocitrate from oxaloacetate
Step 1 of 2: citrate synthase (unknown stereospecificity) (EC 2.3.3.16); citrate (Si)-synthase (EC 2.3.3.1). Genes: GRI65_03595 (A0A845AZ84)
  oxaloacetate + acetyl-CoA + H2O = citrate + CoA + H(+) [RHEA:16845]
Step 2 of 2: aconitate hydratase (EC 4.2.1.3); 2-methylisocitrate dehydratase (EC 4.2.1.99). Genes: acnA (GRI65_06655, A0A845AYP5)
  citrate = D-threo-isocitrate [RHEA:10336]
  (2S,3R)-3-hydroxybutane-1,2,3-tricarboxylate = 2-methyl-cis-aconitate + H2O [RHEA:17941]

Sub-pathway: succinate from succinyl-CoA (ligase route)
Step 1 of 1: succinate--CoA ligase (ADP-forming) (EC 6.2.1.5); succinate--CoA ligase (GDP-forming) (EC 6.2.1.4). Genes: sucD (GRI65_02450, A0A845AZK7)
  succinate + ATP + CoA = succinyl-CoA + ADP + phosphate [RHEA:17661]
  GTP + succinate + CoA = succinyl-CoA + GDP + phosphate [RHEA:22120]
Step 1 of 1: succinate--CoA ligase (ADP-forming) (EC 6.2.1.5); succinate--CoA ligase (GDP-forming) (EC 6.2.1.4); malate--CoA ligase (EC 6.2.1.9). Genes: sucC (GRI65_07880, A0A845AZB9)
  succinate + ATP + CoA = succinyl-CoA + ADP + phosphate [RHEA:17661]
  GTP + succinate + CoA = succinyl-CoA + GDP + phosphate [RHEA:22120]
  (S)-malate + ATP + CoA = (S)-malyl-CoA + ADP + phosphate [RHEA:26193]

Sub-pathway: fumarate from succinate (eukaryal route)
Step 1 of 1: succinate dehydrogenase (EC 1.3.5.1). Genes: GRI65_03065 (A0A845AYT6), sdhB (GRI65_03380, A0A845AZV4)
  a quinone + succinate = fumarate + a quinol [RHEA:40523]

Sub-pathway: (S)-malate from fumarate
Step 1 of 1: fumarate hydratase (EC 4.2.1.2). Genes: fumC (GRI65_13685, A0A845B2L3)
  (S)-malate = fumarate + H2O [RHEA:12460]

Not placed at a step:
Other members. Genes: sdhD (GRI65_03060, A0A845AZX3)
